A KEGG organism pathway
Organism: Aeromonas mytilicola subsp. aquatica (Prokaryotes > Bacteria > other Gammaproteobacteria > Aeromonas)
Projected from a reference pathway through KEGG orthologs, so not all of it need apply to this organism.
Only part of this genome's gene assignments is listed here.

[Genes]
xthA (ACFWHB_06775): exodeoxyribonuclease III [K01142; EC 3.1.11.2]
nfo (ACFWHB_11590): deoxyribonuclease IV [K01151; EC 3.1.21.2]
ligA (ACFWHB_05600): DNA ligase (NAD+) [K01972; EC 6.5.1.2]
polA (ACFWHB_00555): DNA polymerase I [K02335; EC 2.7.7.7]
mutY (ACFWHB_02940): A/G-specific adenine glycosylase [K03575; EC 3.2.2.31]
ung (ACFWHB_15555): uracil-DNA glycosylase [K03648; EC 3.2.2.27]
ung (ACFWHB_17515): uracil-DNA glycosylase [K03648; EC 3.2.2.27]
recJ (ACFWHB_16160): single-stranded-DNA-specific exonuclease [K07462; EC 3.1.-.-]
mutM (ACFWHB_20760): formamidopyrimidine-DNA glycosylase [K10563; EC 3.2.2.23, 4.2.99.18]
nth (ACFWHB_13700): endonuclease III [K10773; EC 3.2.2.-, 4.2.99.18]

Name of this pathway: Base excision repair - Aeromonas mytilicola subsp. aquatica
KEGG pathway amyq03410
Class: Genetic Information Processing > Replication and repair
